Beta-alanine metabolism in Paenibacillus ihuae GD6
Subsystem of AGORA2 Paenibacillus ihuae GD6, a genome-scale metabolic model of Paenibacillus ihuae GD6, version 2.01. It holds 4 reactions and 2 genes.
Reactions are grouped by the subsystem they have in other AGORA2 strains.

- 4-Aminobutanal + Water + Nicotinamide adenine dinucleotide → 4-Aminobutanoate + 2 proton + Nicotinamide adenine dinucleotide - reduced in the cytoplasm. Aminobutyraldehyde Dehydrogenase (EC 1.2.1.-, 1.2.1.19, 1.2.1.3), encoded by AQR02_RS21155.
- 4-Aminobutanal + Water + Nicotinamide adenine dinucleotide phosphate ⇌ 4-Aminobutanoate + 2 proton + Nicotinamide adenine dinucleotide phosphate - reduced in the cytoplasm. 4-Aminobutyraldehyde:nad[c]+ oxidoreductase (EC 1.2.1.3), encoded by AQR02_RS21155.
- L-aspartate + proton → beta-alanine + Carbon dioxide in the cytoplasm. Aspartate 1-Decarboxylase (EC 4.1.1.11, 4.1.1.15), encoded by AQR02_RS15980.
- beta-Aminopropion aldehyde + Water + Nicotinamide adenine dinucleotide → beta-alanine + 2 proton + Nicotinamide adenine dinucleotide - reduced in the cytoplasm. Beta-Aminopropion Aldehyde:NAD+ Oxidoreductase, encoded by AQR02_RS21155.